One subsystem of EMBL GEMs Piscirickettsia litoralis Y2, a genome-scale metabolic model of Piscirickettsia litoralis Y2: 4 reactions and 1 gene.
The model file names no subsystems; reactions are grouped by the subsystem or pathway that their identifiers have in BiGG, VMH, KEGG or MetaCyc, so a group may be only a fragment of its pathway.

reaction | equation | compartment | EC | gene rule | PMID
Imidazolonepropionase | H2O + 4-Imidazolone-5-propanoate => N-Formimidoyl-L-glutamate | cytosol | 3.5.2, 3.5.2.7 | - | -
5 deoxyribos 5 ylhomocysteinase | H2O + S-Ribosyl-L-homocysteine => L-Homocysteine + D-Ribose | cytosol | 4.4.1.21 | - | -
L methionine R oxide reductase  trdrd | Reduced thioredoxin + L methionine R oxide => H2O + L-Methionine + Oxidized thioredoxin | cytosol | - | WP_077216947.1 | -
L methionine R oxide  H2O2 | Hydrogen peroxide + L-Methionine => H2O + L methionine R oxide | cytosol | - | WP_077216947.1 | -

Subsystem: Amino acids and related molecules